Organism: Candidatus Hamiltonella defensa 5AT (Acyrthosiphon pisum). Proteins placed by automatic annotation (unreviewed entries).

Sub-pathway: 2-amino-4-hydroxy-6-hydroxymethyl-7,8-dihydropteridine diphosphate from 7,8-dihydroneopterin triphosphate
Step 3 of 4: dihydroneopterin aldolase (EC 4.1.2.25); 7,8-dihydroneopterin epimerase (EC 5.1.99.8). Genes: folB (HDEF_0467, C4K3S8)
  7,8-dihydroneopterin = 6-hydroxymethyl-7,8-dihydropterin + glycolaldehyde [RHEA:10540]
  7,8-dihydroneopterin = 7,8-dihydromonapterin [RHEA:45328]

Sub-pathway: 7,8-dihydrofolate from 2-amino-4-hydroxy-6-hydroxymethyl-7,8-dihydropteridine diphosphate and 4-aminobenzoate
Step 1 of 2: dihydropteroate synthase (EC 2.5.1.15). Genes: folP (HDEF_1963, C4K7K6)
  (7,8-dihydropterin-6-yl)methyl diphosphate + 4-aminobenzoate = 7,8-dihydropteroate + diphosphate [RHEA:19949]
Step 2 of 2: tetrahydrofolate synthase (EC 6.3.2.17); dihydrofolate synthase (EC 6.3.2.12). Genes: folC (HDEF_0785, C4K4L9)
  (6S)-5,6,7,8-tetrahydrofolyl-(gamma-L-Glu)(n) + L-glutamate + ATP = (6S)-5,6,7,8-tetrahydrofolyl-(gamma-L-Glu)(n+1) + ADP + phosphate + H(+) [RHEA:10580]
  7,8-dihydropteroate + L-glutamate + ATP = 7,8-dihydrofolate + ADP + phosphate + H(+) [RHEA:23584]
  (6R)-5,10-methylenetetrahydrofolyl-(gamma-L-Glu)(n) + L-glutamate + ATP = (6R)-5,10-methylenetetrahydrofolyl-(gamma-L-Glu)(n+1) + ADP + phosphate + H(+) [RHEA:51912]
  10-formyltetrahydrofolyl-(gamma-L-Glu)(n) + L-glutamate + ATP = 10-formyltetrahydrofolyl-(gamma-L-Glu)(n+1) + ADP + phosphate + H(+) [RHEA:51904]

Sub-pathway: 5,6,7,8-tetrahydrofolate from 7,8-dihydrofolate
Step 1 of 1: dihydrofolate reductase (EC 1.5.1.3). Genes: folA (HDEF_1626, C4K6P5)
  (6S)-5,6,7,8-tetrahydrofolate + NADP(+) = 7,8-dihydrofolate + NADPH + H(+) [RHEA:15009]

Not placed at a step:
Other members. Genes: folK (HDEF_1622, C4K6P1)

Pathway: tetrahydrofolate biosynthesis (cofactor biosynthesis) in Candidatus Hamiltonella defensa 5AT (Acyrthosiphon pisum).
